Regulation of lipolysis in adipocytes - Odobenus rosmarus divergens (Pacific walrus)
KEGG pathway oro04923
Organism: Odobenus rosmarus divergens (Pacific walrus) (Eukaryotes > Animals > Mammals > Carnivora)
Projected from a reference pathway through KEGG orthologs, so not all of it need apply to this organism.
Class: Organismal Systems > Endocrine system

Interactions and regulation (reference wiring, genes placed by orthology)
* Key: -> activation, -| inhibition, => induced expression, =| repressed expression, --- binding, -+- dissociation, ..> indirect effect, -/- lost interaction, ... state change.
* Corticosterone => PNPLA2 (indirect effect)
* PNPLA2 --- ABHD5
* TSHB/CGA -> TSHR
* TSHR -> GNAS/105757053 [GNAS]
* GNAS/105757053 [GNAS] -> ADCY1 group (ADCY1, ADCY2, ADCY3, ADCY4, ADCY5, ADCY6, ADCY7, ADCY8, ADCY9)
* ADCY1 group -> 3',5'-Cyclic AMP
* 3',5'-Cyclic AMP -> PRKACB/PRKACA
* PRKACB/PRKACA -> PLIN1; LIPE (phosphorylation)
* L-Adrenaline -> ADRB1/ADRB2/ADRB3
* ADRB1/ADRB2/ADRB3 -> GNAS/105757053 [GNAS]
* L-Noradrenaline -> ADRB1/ADRB2/ADRB3
* CIDEC --- PLIN1
* FABP4 --- Fatty acid
* NPPA -> NPR1
* NPR1 -> 3',5'-Cyclic GMP
* 3',5'-Cyclic GMP -> PRKG2
* PRKG2 -> PLIN1; LIPE (phosphorylation)
* INS -> INSR
* INSR -> IRS1 group (IRS1, IRS2, IRS4, 101378833 [IRS3])
* INSR -> 101384196 [PLA2G16] (indirect effect)
* INSR =| PNPLA2 (indirect effect)
* 101384196 [PLA2G16] -> Arachidonate
* IRS1 group -> PIK3CA group (PIK3CA, PIK3CB, PIK3CD, PIK3R1, PIK3R2, PIK3R3)
* PIK3CA group -> AKT2/AKT3/AKT1 (indirect effect)
* AKT2/AKT3/AKT1 -> PDE3B
* Adenosine -> ADORA1
* ADORA1 -> GNAI3/GNAI2/GNAI1
* GNAI3/GNAI2/GNAI1 -| ADCY1 group
* Prostaglandin E2 -> PTGER3
* PTGER3 -> GNAI3/GNAI2/GNAI1
* NPY -> NPY1R
* NPY1R -> GNAI3/GNAI2/GNAI1

Genes
* PTGS1 (101370362): prostaglandin G/H synthase 1 isoform X1 [K00509; EC 1.14.99.1]
* PIK3CA (101370689): phosphatidylinositol 4,5-bisphosphate 3-kinase catalytic subunit alpha isoform [K00922; EC 2.7.1.153]
* PIK3CB (101385241): phosphatidylinositol 4,5-bisphosphate 3-kinase catalytic subunit beta isoform isoform X1 [K00922; EC 2.7.1.153]
* PIK3CD (101385267): phosphatidylinositol 4,5-bisphosphate 3-kinase catalytic subunit delta isoform [K00922; EC 2.7.1.153]
* MGLL (101365680): monoglyceride lipase isoform X1 [K01054; EC 3.1.1.23]
* PIK3R1 (101370100): phosphatidylinositol 3-kinase regulatory subunit alpha isoform X1 [K02649]
* PIK3R2 (101371800): phosphatidylinositol 3-kinase regulatory subunit beta [K02649]
* PIK3R3 (101374787): phosphatidylinositol 3-kinase regulatory subunit gamma [K02649]
* ADRB1 (101365047): beta-1 adrenergic receptor [K04141]
* ADRB2 (101369132): beta-2 adrenergic receptor [K04142]
* ADRB3 (101386439): beta-3 adrenergic receptor [K04143]
* NPY1R (101365852): neuropeptide Y receptor type 1 [K04204]
* TSHR (101370481): thyrotropin receptor isoform X1 [K04249]
* PTGER3 (101371218): prostaglandin E2 receptor EP3 subtype [K04260]
* ADORA1 (101374348): adenosine receptor A1 [K04265]
* PRKACB (101367408): cAMP-dependent protein kinase catalytic subunit beta [K04345; EC 2.7.11.11]
* PRKACA (101383001): cAMP-dependent protein kinase catalytic subunit alpha isoform X1 [K04345; EC 2.7.11.11]
* AKT2 (101374757): RAC-beta serine/threonine-protein kinase isoform X1 [K04456; EC 2.7.11.1]
* AKT3 (101382320): RAC-gamma serine/threonine-protein kinase isoform X1 [K04456; EC 2.7.11.1]
* AKT1 (101383166): RAC-alpha serine/threonine-protein kinase isoform X1 [K04456; EC 2.7.11.1]
* INS (101383590): insulin [K04526]
* INSR (101363371): insulin receptor isoform X1 [K04527; EC 2.7.10.1]
* GNAI3 (101367568): guanine nucleotide-binding protein G(k) subunit alpha [K04630]
* GNAI2 (101367936): guanine nucleotide-binding protein G(i) subunit alpha-2 isoform X1 [K04630]
* GNAI1 (101376186): guanine nucleotide-binding protein G(i) subunit alpha-1 isoform X1 [K04630]
* GNAS (101364060): guanine nucleotide-binding protein G(s) subunit alpha isoforms XLas isoform X1 [K04632]
* 105757053: neuroendocrine secretory protein 55 [K04632]
* NPY (101384687): pro-neuropeptide Y [K05232]
* TSHB (101385992): thyrotropin subunit beta [K05251]
* IRS2 (101381397): insulin receptor substrate 2 [K07187]
* LIPE (101384261): hormone-sensitive lipase [K07188; EC 3.1.1.79]
* ADCY1 (101379158): adenylate cyclase type 1 [K08041; EC 4.6.1.1]
* ADCY2 (101365382): adenylate cyclase type 2 [K08042; EC 4.6.1.1]
* ADCY3 (101368682): adenylate cyclase type 3 [K08043; EC 4.6.1.1]
* ADCY4 (101374313): adenylate cyclase type 4 [K08044; EC 4.6.1.1]
* ADCY5 (101380824): adenylate cyclase type 5 [K08045; EC 4.6.1.1]
* ADCY6 (101373816): adenylate cyclase type 6 isoform X1 [K08046; EC 4.6.1.1]
* ADCY7 (101377421): adenylate cyclase type 7 [K08047; EC 4.6.1.1]
* ADCY8 (101370350): adenylate cyclase type 8 isoform X1 [K08048; EC 4.6.1.1]
* ADCY9 (101364108): adenylate cyclase type 9 [K08049; EC 4.6.1.1]
* CGA (101375408): glycoprotein hormones alpha chain [K08522]
* FABP4 (101366540): fatty acid-binding protein 4, adipocyte [K08753]
* PLIN1 (101378628): perilipin-1 [K08768]
* AQP7 (101364043): aquaporin-7 [K08771]
* PTGS2 (101375484): prostaglandin G/H synthase 2 [K11987; EC 1.14.99.1]
* NPR1 (101384059): atrial natriuretic peptide receptor 1 [K12323; EC 4.6.1.2]
* NPPA (101368657): natriuretic peptides A [K12334]
* PDE3B (101371957): cGMP-inhibited 3',5'-cyclic phosphodiesterase B [K13296; EC 3.1.4.17]
* ABHD5 (101377866): 1-acylglycerol-3-phosphate O-acyltransferase ABHD5 [K13699; EC 2.3.1.51]
* IRS1 (101367978): insulin receptor substrate 1 [K16172]
* PNPLA2 (101376822): patatin-like phospholipase domain-containing protein 2 [K16816; EC 3.1.1.3]
* 101384196: HRAS-like suppressor 3 [K16817; EC 3.1.1.32, 3.1.1.4]
* 101378833: insulin receptor substrate 3 [K17445]
* IRS4 (101371781): LOW QUALITY PROTEIN: insulin receptor substrate 4 [K17446]
* PRKG2 (101381093): cGMP-dependent protein kinase 2 isoform X1 [K19477; EC 2.7.11.12]
* CIDEC (101373394): cell death activator CIDE-C [K25878]
